A KEGG organism pathway
Organism: Neokomagataea tanensis (Prokaryotes > Bacteria > Alphaproteobacteria > Neokomagataea)
The steps and any description are KEGG's general ones. This genome's genes are matched to them by orthology.

Interactions and regulation (reference wiring, genes placed by orthology):
* Key: -> activation, -| inhibition, => induced expression, =| repressed expression, --- binding, -+- dissociation, ..> indirect effect, -/- lost interaction, ... state change.
* D5366_07050 [iscS]/D5366_07055 [iscS] -> D5366_00355 [TST]
* D5366_07050 [iscS]/D5366_07055 [iscS] -> D5366_00860 [tusA]
* D5366_07050 [iscS]/D5366_07055 [iscS] -> D5366_10540 [moeB]

Genes:
* D5366_07050: aminotransferase class V-fold PLP-dependent enzyme [K04487; EC 2.8.1.7]
* D5366_07055: cysteine desulfurase [K04487; EC 2.8.1.7]
* D5366_00355: sulfurtransferase [K01011; EC 2.8.1.1, 2.8.1.2]
* D5366_00860: sulfurtransferase TusA family protein [K04085; EC 2.8.1.-]
* mnmA (D5366_07065): tRNA 2-thiouridine(34) synthase MnmA [K00566; EC 2.8.1.13]
* D5366_10540: HesA/MoeB/ThiF family protein [K21029; EC 2.7.7.80]
* thiS (D5366_00055): sulfur carrier protein ThiS [K03154]

This pathway is Sulfur relay system - Neokomagataea tanensis.
KEGG pathway ntn04122
Class: Genetic Information Processing > Folding, sorting and degradation
